Pathway: Cysteine and methionine metabolism - Gemmatimonas phototrophica
KEGG pathway gph00270
Organism: Gemmatimonas phototrophica (Prokaryotes > Bacteria > Gemmatimonadota > Gemmatimonas)
Genes are placed on KEGG's reference pathway by orthology. The organism may not use every step.
Only part of this genome's gene assignments is listed here.
Class: Metabolism > Amino acid metabolism

Cysteine and methionine are sulfur-containing amino acids. Cysteine is synthesized from serine through different pathways in different organism groups. In bacteria and plants, cysteine is converted from serine (via acetylserine) by transfer of hydrogen sulfide. In animals, methionine-derived homocysteine is used as sulfur source and its condensation product with serine (cystathionine) is converted to cysteine. Cysteine is metabolized to pyruvate in multiple routes. Methionine is an essential amino acid, which animals cannot synthesize. In bacteria and plants, methionine is synthesized from aspartate. S-Adenosylmethionine (SAM), synthesized from methionine and ATP, is a methyl group donor in many important transfer reactions including DNA methylation for regulation of gene expression. SAM may also be used to regenerate methionine in the methionine salvage pathway.

## Cysteine biosynthesis, homocysteine + serine => cysteine (module M00338, complete in this genome)
(1) L-Serine + L-Homocysteine => L-Cystathionine. L-Serine + L-Homocysteine <=> L-Cystathionine + H2O (R01290, EC 4.2.1.22). Catalysed by cystathionine beta-synthase: GEMMAAP_19665.
(2) L-Cystathionine <=> L-Cysteine. L-Cystathionine + H2O <=> L-Cysteine + Ammonia + 2-Oxobutanoate (R01001, EC 4.4.1.1). Catalysed by cystathionine gamma-lyase: GEMMAAP_01630, GEMMAAP_12265.

## Further reactions
- 5'-Methylthioadenosine => 5-Methylthio-D-ribose. 5'-Methylthioadenosine + H2O <=> Adenine + 5-Methylthio-D-ribose (R01401, EC 3.2.2.9). Catalysed by adenosylhomocysteine nucleosidase: GEMMAAP_16960.
- 4-Methylthio-2-oxobutanoic acid => L-Methionine. 4-Methylthio-2-oxobutanoic acid + L-Glutamate <=> L-Methionine + 2-Oxoglutarate (R07396, EC 2.6.1.57). Catalysed by aromatic-amino-acid transaminase: GEMMAAP_00280.
- 4-Phospho-L-aspartate => L-Aspartate 4-semialdehyde. L-Aspartate 4-semialdehyde + Orthophosphate + NADP+ <=> 4-Phospho-L-aspartate + NADPH + H+ (R02291, EC 1.2.1.11). Catalysed by aspartate-semialdehyde dehydrogenase: GEMMAAP_09635.
- L-Homoserine <=> O-Succinyl-L-homoserine. Succinyl-CoA + L-Homoserine <=> CoA + O-Succinyl-L-homoserine (R01777, EC 2.3.1.46). Catalysed by homoserine O-acetyltransferase/O-succinyltransferase: GEMMAAP_13610.
- S-Adenosyl-L-homocysteine => S-Ribosyl-L-homocysteine. S-Adenosyl-L-homocysteine + H2O <=> S-Ribosyl-L-homocysteine + Adenine (R00194, EC 3.2.2.9). Catalysed by adenosylhomocysteine nucleosidase: GEMMAAP_16960.
- S-Adenosyl-L-homocysteine => L-Homocysteine. S-Adenosyl-L-homocysteine + H2O <=> Adenosine + L-Homocysteine (R00192, EC 3.13.2.1). Catalysed by adenosylhomocysteinase: GEMMAAP_19135.
- O-Acetyl-L-serine + Hydrogen sulfide => L-Cysteine. O-Acetyl-L-serine + Hydrogen sulfide <=> L-Cysteine + Acetate (R00897, EC 2.5.1.47). Catalysed by cysteine synthase: GEMMAAP_02170.
- L-Homoserine => O-Acetyl-L-homoserine. Acetyl-CoA + L-Homoserine <=> CoA + O-Acetyl-L-homoserine (R01776, EC 2.3.1.31). Catalysed by homoserine O-acetyltransferase/O-succinyltransferase: GEMMAAP_13610.
- 2-Oxobutanoate <=> (S)-2-Aminobutanoate. (S)-2-Aminobutanoate + 2-Oxoglutarate <=> 2-Oxobutanoate + L-Glutamate (R10991, EC 2.6.1.42). Catalysed by branched-chain amino acid aminotransferase: GEMMAAP_18180.
- L-Cysteine <=> Pyruvate. L-Cysteine + H2O <=> Hydrogen sulfide + Pyruvate + Ammonia (R00782, EC 4.4.1.1). Catalysed by cystathionine gamma-lyase: GEMMAAP_01630, GEMMAAP_12265.
- 3-Sulfino-L-alanine => 3-Sulfinylpyruvate. 3-Sulfino-L-alanine + 2-Oxoglutarate <=> 3-Sulfinylpyruvate + L-Glutamate (R02619, EC 2.6.1.1). Catalysed by aspartate aminotransferase: GEMMAAP_04675.
- Mercaptopyruvate => Pyruvate. Mercaptopyruvate + Thioredoxin <=> Hydrogen sulfide + Pyruvate + Thioredoxin disulfide (R03105, EC 2.8.1.2). Catalysed by thiosulfate/3-mercaptopyruvate sulfurtransferase: GEMMAAP_11410.
- L-Cysteine <=> Mercaptopyruvate. L-Cysteine + 2-Oxoglutarate <=> Mercaptopyruvate + Glutamate (R00896, EC 2.6.1.1). Catalysed by aspartate aminotransferase: GEMMAAP_04675.
- L-Cysteate <=> 3-Sulfopyruvate. L-Cysteate + 2-Oxoglutarate <=> 3-Sulfopyruvate + L-Glutamate (R02433, EC 2.6.1.1). Catalysed by aspartate aminotransferase: GEMMAAP_04675.
- L-Cystine => Thiocysteine. L-Cystine + H2O <=> Pyruvate + Ammonia + Thiocysteine (R02408, EC 4.4.1.1). Catalysed by cystathionine gamma-lyase: GEMMAAP_01630, GEMMAAP_12265.
- 3-Phosphonooxypyruvate <=> 3-Phospho-D-glycerate. 3-Phospho-D-glycerate + NAD+ <=> 3-Phosphonooxypyruvate + NADH + H+ (R01513, EC 1.1.1.95). Catalysed by D-3-phosphoglycerate dehydrogenase / 2-oxoglutarate reductase: GEMMAAP_01385.
- O-Phospho-L-serine => L-Cysteine. O-Phospho-L-serine + Hydrogen sulfide <=> L-Cysteine + Orthophosphate (R07274, EC 2.5.1.47). Catalysed by cysteine synthase: GEMMAAP_02170.
- (2R)-3-Sulfolactate <=> 3-Sulfopyruvate. (2R)-3-Sulfolactate + NAD+ <=> 3-Sulfopyruvate + NADH + H+ (R07136, EC 1.1.1.37). Catalysed by malate dehydrogenase: GEMMAAP_09045.

## Modules complete in this genome
- Cysteine biosynthesis, serine => cysteine (M00021)
- Cysteine biosynthesis, homocysteine + serine => cysteine (M00338)
